One subsystem of EMBL GEMs Atopobium fossor DSM 15642, a genome-scale metabolic model of Atopobium fossor DSM 15642: 18 reactions and 23 genes.
The model file names no subsystems; reactions are grouped by the subsystem or pathway that their identifiers have in BiGG, VMH, KEGG or MetaCyc, so a group may be only a fragment of its pathway.

- Ethanol + NADP+ <=> Acetaldehyde + H+ + NADPH in the cytosol. Alcohol dehydrogenase (ethanol, NADP) (EC 1.1.1.1, 1.1.1.184, 1.1.1.2), encoded by WP_028263384.1.
- D-Glycerate 2-phosphate <=> H2O + Phosphoenolpyruvate in the cytosol. Enolase (EC 4.2.1.11), encoded by WP_028263976.1.
- ADP + H+ + Phosphoenolpyruvate => ATP + Pyruvate in the cytosol. Pyruvate kinase (EC 2.7.1.40), encoded by WP_028263326.1.
- D-Fructose 1,6-bisphosphate <=> Dihydroxyacetone phosphate + Glyceraldehyde 3-phosphate in the cytosol. Fructose-bisphosphate aldolase (EC 4.1.2.13), encoded by WP_028264572.1.
- Dihydroxyacetone phosphate <=> Glyceraldehyde 3-phosphate in the cytosol. Triose-phosphate isomerase (EC 5.3.1.1), encoded by WP_028263688.1 or WP_028264440.1 or WP_028264441.1.
- D-Fructose 6-phosphate <=> Dihydroxyacetone + Glyceraldehyde 3-phosphate in the cytosol. Fructose 6-phosphate aldolase (EC 4.1.2), encoded by WP_028264408.1.
- Glyceraldehyde 3-phosphate + NAD+ + Phosphate <=> 3-Phospho-D-glyceroyl phosphate + H+ + NADH in the cytosol. Glyceraldehyde-3-phosphate dehydrogenase (EC 1.2.1.59), encoded by WP_028264442.1.
- 3-Phospho-D-glycerate + ATP <=> 3-Phospho-D-glyceroyl phosphate + ADP in the cytosol. Phosphoglycerate kinase (EC 2.7.2.3), encoded by WP_028264441.1.
- D-Fructose 1,6-bisphosphate + H2O => D-Fructose 6-phosphate + Phosphate in the cytosol. Fructose-bisphosphatase (EC 3.1.3.11), encoded by WP_084522314.1 or WP_084522354.1.
- D-Glucose 6-phosphate <=> D-Fructose 6-phosphate in the cytosol. Glucose-6-phosphate isomerase (EC 5.3.1.9), encoded by WP_028263656.1.
- D-Glycerate 2-phosphate <=> 3-Phospho-D-glycerate in the cytosol. Phosphoglycerate mutase (EC 5.4.2.12), encoded by WP_028264439.1 or WP_035425385.1 or WP_084522344.1.
- D-Glucose 6-phosphate + H2O => D-Glucose + Phosphate in the cytosol. Glucose-6-phosphate phosphatase (EC 3.1.3.9), encoded by WP_028263411.1.
- ATP + D-Glucose => ADP + D-Glucose 6-phosphate + H+ in the cytosol. Hexokinase (D-glucose:ATP) (EC 2.7.1.2), encoded by WP_028264449.1.
- Glycogen => Branching glycogen in the cytosol. 1,4-alpha-glucan branching enzyme (glycogen -> bglycogen) (EC 2.4.1.18), encoded by WP_051353725.1.
- Branching glycogen => Glycogen in the cytosol. Glycogen debranching enzyme (bglycogen -> glycogen) (EC 2.4.1.18), no gene assigned.
- Glycogen + Phosphate => D-Glucose 1-phosphate in the cytosol. Glycogen phosphorylase, encoded by WP_028263669.1 or WP_051353725.1.
- ATP + D-Glucose 1-phosphate + H+ => ADPglucose + Diphosphate in the cytosol. Glucose-1-phosphate adenylyltransferase (EC 2.7.7.27), encoded by WP_028263670.1 or WP_028263671.1 or WP_028263737.1.
- ADPglucose => ADP + Glycogen + H+ in the cytosol. Glycogen synthase (ADPGlc) (EC 2.4.1.21), encoded by WP_028263672.1.

Subsystem: Glycolysis / Gluconeogenesis